EMBL GEMs Prochlorococcus marinus str MIT 9515: Transport
Organism: Prochlorococcus marinus str MIT 9515
27 reactions and 5 genes.
The model file names no subsystems; reactions are grouped by the subsystem or pathway that their identifiers have in BiGG, VMH, KEGG or MetaCyc, so a group may be only a fragment of its pathway.

- 4-Hydroxy-L-threonine [extracellular space] <=> 4-Hydroxy-L-threonine [periplasm]. 4-hydroxy-L-threonine transport, no gene assigned.
- 5-Methylthio-D-ribose [extracellular space] + H+ [extracellular space] <=> 5-Methylthio-D-ribose [cytosol] + H+ [cytosol]. 5 Methylthio D ribose transport inout via proton symport, no gene assigned.
- L-Asparagine [extracellular space] + H+ [extracellular space] <=> L-Asparagine [cytosol] + H+ [cytosol]. L asparagine reversible transport via proton symport, no gene assigned.
- H+ [extracellular space] + L-Citrulline [extracellular space] <=> L-Citrulline [cytosol] + H+ [cytosol]. Citrulline reversible transport via proton symport, no gene assigned.
- Calcium [extracellular space] + Citrate [extracellular space] + H+ [extracellular space] => Calcium [cytosol] + Citrate [cytosol] + H+ [cytosol]. Citrate transport in via Ca complex, no gene assigned.
- Citrate [extracellular space] + H+ [extracellular space] + Zinc [extracellular space] => Citrate [cytosol] + H+ [cytosol] + Zinc [cytosol]. Citrate transport in via Zn complex, no gene assigned.
- ATP [cytosol] + H2O [cytosol] + Co2+ [extracellular space] => ADP [cytosol] + Co2+ [cytosol] + H+ [cytosol] + Phosphate [cytosol]. Cobalt transport via ABC system, no gene assigned.
- Cys-Gly [extracellular space] + H+ [extracellular space] => Cys-Gly [cytosol] + H+ [cytosol]. Cys Gly transport in via symport, no gene assigned.
- D-Alanine [extracellular space] + H+ [extracellular space] <=> D-Alanine [cytosol] + H+ [cytosol]. D-alanine transport via proton symport, no gene assigned.
- Dodecanoate (n-C12:0) [periplasm] + H+ [periplasm] => Dodecanoate (n-C12:0) [cytosol] + H+ [cytosol]. Dodecanoate transport via proton symport, no gene assigned.
- ATP [cytosol] + H2O [cytosol] + Fe2+ [extracellular space] => ADP [cytosol] + Fe2+ [cytosol] + H+ [cytosol] + Phosphate [cytosol]. Iron (II) transport via ABC system, encoded by WP_011819571.1.
- D-Glucuronate [extracellular space] + H+ [extracellular space] <=> D-Glucuronate [cytosol] + H+ [cytosol]. D-glucuronate transport via proton symport, reversible, no gene assigned.
- Glycerol 3-phosphate [extracellular space] + H+ [extracellular space] => Glycerol 3-phosphate [cytosol] + H+ [cytosol]. Glycerol 3 phosphate transport in via proton symport, no gene assigned.
- Glycine betaine [extracellular space] + H+ [extracellular space] <=> Glycine betaine [cytosol] + H+ [cytosol]. Glycine betaine transport via proton symport, reversible, encoded by WP_011820905.1.
- Glycogen [extracellular space] => Glycogen [cytosol]. Glycogen transport in, no gene assigned.
- H+ [periplasm] + Hexadecanoate (n-C16:0) [periplasm] => H+ [cytosol] + Hexadecanoate (n-C16:0) [cytosol]. Hexadecanoate transport via proton symport, encoded by WP_011821071.1.
- H+ [extracellular space] + Magnesium [extracellular space] + Isocitrate [extracellular space] => H+ [cytosol] + Isocitrate [cytosol] + Magnesium [cytosol]. Isocitrate transport in via Mg complex, no gene assigned.
- H+ [periplasm] + Ammonium [periplasm] => H+ [cytosol] + Ammonium [cytosol]. Ammonia ireversible transport (periplasm), encoded by WP_011819615.1.
- H+ [periplasm] + Undecaprenyl diphosphate galactose-rhamnose-mannose-abequose-acetyl [cytosol] => H+ [cytosol] + Undecaprenyl diphosphate galactose-rhamnose-mannose-abequose-acetyl [periplasm]. O-antigen unit (O5) translocase, no gene assigned.
- Undecaprenyl diphosphate galactose-rhamnose-mannose-abequose-acetyl [periplasm] => Undecaprenyl diphosphate galactose-rhamnose-mannose-abequose-acetyl [extracellular space]. O-antigen unit (O5) translocase, no gene assigned.
- H+ [periplasm] + Octadecanoate (n-C18:0) [periplasm] => H+ [cytosol] + Octadecanoate (n-C18:0) [cytosol]. Octadecanoate transport via proton symport, no gene assigned.
- H+ [periplasm] + Octadecenoate (n-C18:1) [periplasm] => H+ [cytosol] + Octadecenoate (n-C18:1) [cytosol]. Octadecenoate transport via proton symport, no gene assigned.
- H+ [extracellular space] + Sulfate [extracellular space] => H+ [cytosol] + Sulfate [cytosol]. Sulfate transport in via proton symport, encoded by WP_011820024.1.
- Sulfur [extracellular space] <=> Sulfur [cytosol]. Sulfur diffusion, spontaneous (no gene).
- H+ [extracellular space] + Tmp [extracellular space] <=> H+ [cytosol] + Tmp [cytosol]. TMP transport inout via proton symport, no gene assigned.
- ATP [cytosol] + H2O [cytosol] + Trehalose [extracellular space] => ADP [cytosol] + H+ [cytosol] + Phosphate [cytosol] + Trehalose [cytosol]. Trehalose  transport via ABC system, no gene assigned.
- H+ [periplasm] + Tetradecanoate (n-C14:0) [periplasm] => H+ [cytosol] + Tetradecanoate (n-C14:0) [cytosol]. Tetradecanoate transport via proton symport, no gene assigned.